One subsystem of Gut microbiome atlas model msp_0592, a genome-scale metabolic model of unclassified Christensenellaceae-Catabacteriaceae (metagenomic species pangenome msp_0592): 11 reactions.
The model file names no subsystems; reactions are grouped by the subsystem or pathway that their identifiers have in BiGG, VMH, KEGG or MetaCyc, so a group may be only a fragment of its pathway.

1. 5'-deoxy-5-fluorocytidine aminohydrolase, EC 3.5.4.5
   NH3 + Doxifluridine → H2O + H+ + 5'-Deoxy-5-fluorocytidine  (cytosol)

2. 5,6-dihydro-5-fluorouracil amidohydrolase, EC 3.5.2.2
   H2O + 5-Fluorodihydrouracil → H+ + 2-Fluoro-3-ureidopropionic acid  (cytosol)

3. 5-fluorouridine monophosphate:diphosphate, EC 2.4.2.10
   PRPP + 5-FU → PPi + 5-Fluorouridine monophosphate  (cytosol)

4. ATP:5-fluorouridine 5'-phosphotransferase, EC 2.7.1.48
   ATP + 5-Fluorouridine ⇌ ADP + 5-Fluorouridine monophosphate  (cytosol)

5. ATP:5-fluorodeoxyuridine 5'-phosphotransferase, EC 2.7.1.21
   ATP + Floxuridine → ADP + 5-Fluorodeoxyuridine monophosphate  (cytosol)

6. 6-thioinosine 5'-monophosphate:diphosphate, EC 2.4.2.8
   PRPP + Mercaptopurine ⇌ PPi + 6-Thioinosine 5'-monophosphate  (cytosol)

7. 6-thioinosine 5'-monophosphate:NAD+ oxidoreductase, EC 1.1.1.205
   H2O + NAD + 6-Thioinosine 5'-monophosphate ⇌ NADH + H+ + 6-Thioxanthine 5'-monophosphate  (cytosol)

8. 6-methylthiopurine 5'-monophosphate ribonucleotide:diphosphate, EC 2.4.2.8
   PRPP + 6-Methylmercaptopurine → PPi + 6-Methylthioinosine-5'-monophosphate  (cytosol)

9. 6-thioguanosine monophosphate:diphosphate, EC 2.4.2.8
   PRPP + Thioguanine ⇌ PPi + 6-Thioguanosine monophosphate  (cytosol)

10. 6-thioxanthine 5'-monophosphate:L-glutamine amido-ligase, EC 6.3.5.2
   PPi + AMP + L-Glutamate + H+ + 6-Thioguanosine monophosphate → H2O + ATP + L-Glutamine + 6-Thioxanthine 5'-monophosphate  (cytosol)

11. SN38 glucuronide glucuronosohydrolase, EC 3.2.1.31
   H2O + SN-38G → Glucuronate + SN-38  (cytosol)

Subsystem: Drug metabolism - other enzymes